Organism: Mus musculus (translated from human by orthology)
Evidence: text mining, prediction, high-throughput screens or automatic expansion of pathway diagrams; not curated as such by hand

Text-mined or predicted regulation:
1. Cdc42 (Cell division control protein 42 homolog) acts on [this gene product] [REACH; PMID 28502042]
2. Insr (Insulin receptor) acts on [this gene product] [NetworKIN; PMID 17570479]
3. E2f1 (Transcription factor E2F1) regulates transcription of [this gene product] [PAZAR, DoRothEA confidence D; PMID 21310950]
4. Phosphorylation at Tyr125 by Insr [KEA; PMID 17570479]
5. Phosphorylation at Ser352 by Cdc42 [REACH; PMID 28502042]

Target: Htr6
Identifier: Q9R1C8
Protein name: 5-hydroxytryptamine receptor 6